Pathway: Taurine and hypotaurine metabolism - Sinorhizobium americanum
KEGG pathway same00430
Organism: Sinorhizobium americanum (Prokaryotes > Bacteria > Alphaproteobacteria > Sinorhizobium)
Projected from a reference pathway through KEGG orthologs, so not all of it need apply to this organism.
Class: Metabolism > Metabolism of other amino acids

## Phosphate acetyltransferase-acetate kinase pathway, acetyl-CoA => acetate (module M00579, complete in this genome)
(1) Acetyl-CoA <=> Acetyl phosphate. Acetyl-CoA + Orthophosphate <=> CoA + Acetyl phosphate (R00230, EC 2.3.1.8). Catalysed by phosphate acetyltransferase: pta (SAMCFNEI73_Ch2304).
(2) Acetyl phosphate <=> Acetate. ATP + Acetate <=> ADP + Acetyl phosphate (R00315, EC 2.7.2.1). Catalysed by acetate kinase: ackA (SAMCFNEI73_Ch2305).

## Further reactions
* L-Glutamate => 2-Oxoglutarate. L-Glutamate + NAD+ + H2O <=> 2-Oxoglutarate + Ammonia + NADH + H+ (R00243, EC 1.4.1.2). Catalysed by glutamate dehydrogenase: gdhB (SAMCFNEI73_Ch3705).
* Taurine => 5-L-Glutamyl-taurine. (5-L-Glutamyl)-peptide + Taurine <=> Peptide + 5-L-Glutamyl-taurine (R01687, EC 2.3.2.2). Catalysed by gamma-glutamyltranspeptidase / glutathione hydrolase: ggt (SAMCFNEI73_pC0507), SAMCFNEI73_pC0674.
* L-Alanine <=> Pyruvate. L-Alanine + NAD+ + H2O <=> Pyruvate + Ammonia + NADH + H+ (R00396, EC 1.4.1.1). Catalysed by alanine dehydrogenase: ald (SAMCFNEI73_Ch1779).

## Compounds on the reference map, across all species
Pyruvate; Acetyl-CoA; L-Glutamate; 2-Oxoglutarate; Acetate; L-Alanine; Acetaldehyde; Sulfite; L-Cysteine; Acetyl phosphate; Taurine; L-Cysteate; Hypotaurine; Sulfoacetaldehyde; 3-Sulfino-L-alanine; Cysteamine; Taurocyamine; N-Phosphotaurocyamine; Taurocholate; 2-Hydroxyethanesulfonate; 5-L-Glutamyl-taurine; Aminoacetaldehyde; Sulfoacetate; Sulfoacetyl-CoA

## Modules complete in this genome
* Phosphate acetyltransferase-acetate kinase pathway, acetyl-CoA => acetate (M00579)

## Related pathways
* Cysteine and methionine metabolism; Cyanoamino acid metabolism; Glutathione metabolism; Pyruvate metabolism; Sulfur metabolism
